One subsystem of EMBL GEMs Spirochaeta cellobiosiphila DSM 17781, a genome-scale metabolic model of Spirochaeta cellobiosiphila DSM 17781: 4 reactions and 2 genes.
The model file names no subsystems; reactions are grouped by the subsystem or pathway that their identifiers have in BiGG, VMH, KEGG or MetaCyc, so a group may be only a fragment of its pathway.

reaction | equation | compartment | EC | gene rule | PMID
Xylanase (endo-acting) (extracellular) | H2O + Xylan (12 backbone units, 3 glcur side chain) => Xylan (4 backbone units, 1 glcur side chain) + Xylan (8 backbone units, 2 glcur side chain) | extracellular space | - | WP_053228240.1 | -
Xylanase (endo-acting) (extracellular) | H2O + Xylan (8 backbone units, 2 glcur side chain) => 2 Xylan (4 backbone units, 1 glcur side chain) | extracellular space | - | WP_053228240.1 | -
Exo-xylosidase | 2 H2O + Xylotriose <=> 3 D-Xylose | cytosol | - | WP_028974246.1 | -
Exo-xylosidase | H2O + Xylobiose <=> 2 D-Xylose | cytosol | - | WP_028974246.1 | -

Genes: WP_053228240.1, WP_028974246.1

Subsystem: Xylan Metabolism